Organism: Arabidopsis thaliana
Source: PlantRegMap

Targets from ChIP-seq or literature (5):
CYP81D8, ERD1, KIN2, LTI78, SAG21

Regulon: ZFHD1 targets
Transcription factor gene: AT1G69600
